AMP biosynthesis via de novo pathway in Novosphingobium nitrogenifigens DSM 19370

Class: Purine metabolism. Proteins placed by automatic annotation (unreviewed entries).

Sub-pathway: AMP from IMP
Step 1 of 2: adenylosuccinate synthase (EC 6.3.4.4). Genes: purA (Y88_3841, F1ZCY2)
  IMP + L-aspartate + GTP = N(6)-(1,2-dicarboxyethyl)-AMP + GDP + phosphate + 2 H(+) [RHEA:15753]
Step 2 of 2: adenylosuccinate lyase (EC 4.3.2.2). Genes: Y88_1222 (F1Z864)
  (2S)-2-[5-amino-1-(5-phospho-beta-D-ribosyl)imidazole-4-carboxamido]succinate = 5-amino-1-(5-phospho-beta-D-ribosyl)imidazole-4-carboxamide + fumarate [RHEA:23920]
  N(6)-(1,2-dicarboxyethyl)-AMP = fumarate + AMP [RHEA:16853]
